Organism: Sus scrofa
Source: Rat Genome Database Pathway Ontology annotations
Evidence codes: ISO sequence orthology

Genes annotated directly: ISO from SMPDB (10):
TUBA1B, ABCC3, ABCC1, CDKN1A, TUBB1, TP53, ABCB1, ABCC2, ABCC10, RALBP1

Pathway: vinorelbine pharmacodynamics pathway
The pathway of vinorelbine-target interaction and of the biochemical or physiological responses to drug. The drug interacts with tubulin and disrupts microtubules function, particularly those at the mitotic spindle. Genetic variations can cause differences in the response of the organism to the drug.
Identifier: PW:0001684
Parent terms: is a vinorelbine drug pathway
